EMBL GEMs Mycobacterium sinense JDM601: Nucleotide Salvage Pathway
Organism: Mycobacterium sinense JDM601
80 reactions and 52 genes.
The model file names no subsystems; reactions are grouped by the subsystem or pathway that their identifiers have in BiGG, VMH, KEGG or MetaCyc, so a group may be only a fragment of its pathway.

- Adenosine + H+ + H2O -> Inosine + Ammonium in the cytosol. Adenosine deaminase (EC 3.5.4.4), encoded by WP_013830069.1.
- H2O + Inosine -> Hypoxanthine + D-Ribose in the cytosol. Inosine hydrolase (EC 3.2.2.8), encoded by WP_013830144.1.
- Hypoxanthine + 5-Phospho-alpha-D-ribose 1-diphosphate -> IMP + Diphosphate in the cytosol. Hypoxanthine phosphoribosyltransferase (Hypoxanthine) (EC 2.4.2.8), encoded by WP_041318993.1.
- Inosine + Phosphate <-> Hypoxanthine + Alpha-D-Ribose 1-phosphate in the cytosol. Purine-nucleoside phosphorylase (Inosine) (EC 2.4.2.15), encoded by WP_013830060.1.
- Deoxyinosine + Phosphate <-> 2-Deoxy-D-ribose 1-phosphate + Hypoxanthine in the cytosol. Purine-nucleoside phosphorylase (Deoxyinosine) (EC 2.4.2.4), encoded by WP_013830060.1.
- Deoxyadenosine + Phosphate <-> 2-Deoxy-D-ribose 1-phosphate + Adenine in the cytosol. Purine-nucleoside phosphorylase (Deoxyadenosine) (EC 2.4.2.1), encoded by WP_013830060.1.
- Deoxyguanosine + Phosphate <-> 2-Deoxy-D-ribose 1-phosphate + Guanine in the cytosol. Purine-nucleoside phosphorylase (Deoxyguanosine) (EC 2.4.2.4), encoded by WP_013830060.1.
- Phosphate + Thymidine <-> 2-Deoxy-D-ribose 1-phosphate + Thymine in the cytosol. Thymidine phosphorylase (EC 2.4.2.4), encoded by WP_013830070.1.
- Guanine + H+ + H2O -> Ammonium + Xanthine in the cytosol. Guanine deaminase (EC 3.5.4.3), encoded by WP_013828815.1.
- Phosphate + Xanthosine <-> Alpha-D-Ribose 1-phosphate + Xanthine in the cytosol. Purine-nucleoside phosphorylase (Xanthosine) (EC 2.4.2.1), encoded by WP_013830060.1.
- Adenosine + Phosphate <-> Adenine + Alpha-D-Ribose 1-phosphate in the cytosol. Purine-nucleoside phosphorylase (Adenosine) (EC 2.4.2.1), encoded by WP_013830060.1.
- Adenine + H+ + H2O -> Hypoxanthine + Ammonium in the cytosol. Adenine deaminase (EC 3.5.4.2), encoded by WP_013827848.1.
- Adenine + 5-Phospho-alpha-D-ribose 1-diphosphate -> AMP + Diphosphate in the cytosol. Adenine phosphoribosyltransferase (EC 2.4.2.8), encoded by WP_013829301.1.
- Guanosine + Phosphate <-> Guanine + Alpha-D-Ribose 1-phosphate in the cytosol. Purine-nucleoside phosphorylase (Guanosine) (EC 2.4.2.15), encoded by WP_013830060.1.
- Phosphate + Uridine <-> Alpha-D-Ribose 1-phosphate + Uracil in the cytosol. Pyrimidine-nucleoside phosphorylase (uracil) (EC 2.4.2.3), no gene assigned.
- 5-Phospho-alpha-D-ribose 1-diphosphate + Uracil -> Diphosphate + UMP in the cytosol. Uracil phosphoribosyltransferase (EC 2.4.2.9), encoded by WP_013829247.1 or WP_013830063.1.
- ATP + UMP <-> ADP + UDP in the cytosol. UMP kinase (EC 2.7.4.4), encoded by WP_013828800.1 or WP_041318244.1.
- H2O + NAD+ + Xanthine -> H+ + NADH + Urate in the cytosol. Xanthine dehydrogenase (EC 1.17.1.4), encoded by WP_013829458.1.
- AMP + ATP <-> 2 ADP in the cytosol. Adenylate kinase (EC 2.7.4.3), encoded by WP_013830227.1.
- AMP + GTP <-> ADP + GDP in the cytosol. Adentylate kinase (GTP) (EC 2.7.4.4), encoded by WP_013830227.1.
- ATP -> CAMP + Diphosphate in the cytosol. Adenylate cyclase (EC 4.6.1.1), encoded by WP_013828175.1 or WP_013828415.1 or WP_013828761.1 or WP_013828854.1 or WP_041317480.1 or WP_049792884.1 or WP_081465504.1.
- CAMP + H2O -> AMP + H+ in the cytosol. 3',5'-cyclic-nucleotide phosphodiesterase (EC 3.1.4.53), no gene assigned.
- Adenosine + ATP -> ADP + AMP + H+ in the cytosol. Adenosine kinase (EC 2.7.1.74), encoded by WP_013828636.1.
- 2 ATP + H+ -> P1,P4-Bis(5'-adenosyl) tetraphosphate + Diphosphate in the cytosol. Ap4A synthetase (EC 2.7.7), encoded by WP_041320304.1.
- P1,P4-Bis(5'-adenosyl) tetraphosphate + H2O -> 2 ADP + 2 H+ in the cytosol. Ap4A hydrolase (EC 3.6.1.41), encoded by WP_013827533.1 or WP_013827574.1 or WP_013829326.1.
- ATP + H+ + H2O -> ITP + Ammonium in the cytosol. ATP amine hydrolysis (spontaneous) (EC 3.5.4.18), spontaneous (no gene).
- AMP + ITP <-> ADP + IDP in the cytosol. Adentylate kinase (ITP), encoded by WP_013830227.1.
- H2O + ITP -> H+ + IDP + Phosphate in the cytosol. Nucleoside-triphosphatase (ITP) (EC 3.6.1.5), encoded by WP_013829893.1.
- H2O + ITP -> H+ + IMP + Diphosphate in the cytosol. Nucleoside triphosphate pyrophosphorylase (itp) (EC 3.6.1.8), encoded by WP_041317496.1.
- Cytidine + H+ + H2O -> Ammonium + Uridine in the cytosol. Cytidine deaminase (EC 3.5.4.5), encoded by WP_041320115.1.
- ATP + CMP <-> ADP + CDP in the cytosol. Cytidylate kinase (CMP) (EC 2.7.4.25), encoded by WP_013828800.1.
- ATP + CDP <-> ADP + CTP in the cytosol. Nucleoside-diphosphate kinase (ATP:CDP) (EC 2.7.4.6), encoded by WP_041319710.1.
- CTP + H2O -> CDP + H+ + Phosphate in the cytosol. Nucleoside-triphosphatase (CTP) (EC 3.6.1.5), encoded by WP_013829893.1.
- CDP + Reduced thioredoxin -> DCDP + H2O + Oxidized thioredoxin in the cytosol. Ribonucleoside-diphosphate reductase (CDP) (EC 1.17.4.1), encoded by WP_013831259.1 or WP_041318021.1 or (WP_041318353.1 and WP_041320021.1).
- ATP + DCMP <-> ADP + DCDP in the cytosol. Cytidylate kinase (dCMP) (EC 2.7.4.25), encoded by WP_013828800.1.
- ATP + DCDP <-> ADP + DCTP in the cytosol. Nucleoside-diphosphate kinase (ATP:dCDP) (EC 2.7.4.6), encoded by WP_041319710.1.
- DCTP + H+ + H2O -> DUTP + Ammonium in the cytosol. DCTP deaminase (EC 3.5.4.13), encoded by WP_013827264.1.
- DUTP + H2O -> DUMP + H+ + Diphosphate in the cytosol. DUTP diphosphatase (EC 3.6.1.23), encoded by WP_013829369.1.
- DUMP + 5,10-Methylenetetrahydrofolate -> 7,8-Dihydrofolate + DTMP in the cytosol. Thymidylate synthase (EC 2.1.1.45), encoded by WP_013828104.1 or WP_013829434.1 or WP_013829440.1.
- ATP + DTMP <-> ADP + DTDP in the cytosol. DTMP kinase (EC 2.7.4.9), encoded by WP_013829916.1.
- ATP + DTDP <-> ADP + DTTP in the cytosol. Nucleoside-diphosphate kinase (ATP:dTDP) (EC 2.7.4.6), encoded by WP_041319710.1.
- DTTP + H2O -> DTMP + H+ + Diphosphate in the cytosol. Nucleoside triphosphate pyrophosphorylase (dttp) (EC 3.6.1.19), encoded by WP_013827926.1.
- ATP + DUDP <-> ADP + DUTP in the cytosol. Nucleoside-diphosphate kinase (ATP:dUDP) (EC 2.7.4.6), encoded by WP_041319710.1.
- DCTP + H2O -> DCMP + H+ + Diphosphate in the cytosol. Nucleoside triphosphate pyrophosphorylase (dctp) (EC 3.6.1.65), encoded by WP_013827926.1 or WP_013828090.1 or WP_013829617.1.
- CTP + H2O -> CMP + H+ + Diphosphate in the cytosol. Nucleoside triphosphate pyrophosphorylase (ctp) (EC 3.6.1.8), encoded by WP_013827926.1 or WP_013828090.1 or WP_013829617.1.
- CTP + Reduced thioredoxin -> DCTP + H2O + Oxidized thioredoxin in the cytosol. Ribonucleoside triphosphate reductase  CTP (EC 1.17.4.2), encoded by WP_041318021.1.
- 2 GTP -> 2 Diphosphate + Cyclic diguanosine monophosphate in the cytosol. Diguanylate cyclase, encoded by WP_013827420.1 or WP_013827874.1 or WP_013829053.1 or WP_049793013.1.
- GTP + 2 H2O -> GMP + 2 H+ + 2 Phosphate in the cytosol. GTP diphosphohydrolase (EC 3.6.1.5), encoded by WP_041319925.1.
- ATP + GMP <-> ADP + GDP in the cytosol. Guanylate kinase (GMP:ATP) (EC 2.7.4.8), encoded by WP_041318055.1.
- GTP + H+ + H2O -> Ammonium + XTP in the cytosol. GTP amine hydrolysis (spontaneous), spontaneous (no gene).
- H2O + XTP -> H+ + Diphosphate + Xanthosine 5'-phosphate in the cytosol. Nucleoside triphosphate pyrophosphorylase (xtp) (EC 3.6.1.66), encoded by WP_041317496.1.
- GTP -> 3',5'-Cyclic GMP + Diphosphate in the cytosol. Guanylate cyclase (EC 4.6.1.2), encoded by WP_013828415.1 or WP_013828854.1.
- 3',5'-Cyclic GMP + H2O -> GMP + H+ in the cytosol. 3',5'-cyclic-nucleotide phosphodiesterase (EC 3.1.4.35), no gene assigned.
- H2O + 5-Phosphoguanylyl(3->5)guanosine -> 2 GMP + H+ in the cytosol. Linear diguanylate phosphodiesterase, no gene assigned.
- ATP + GDP <-> ADP + GTP in the cytosol. Nucleoside-diphosphate kinase (ATP:GDP) (EC 2.7.4.6), encoded by WP_041319710.1.
- ATP + UDP <-> ADP + UTP in the cytosol. Nucleoside-diphosphate kinase (ATP:UDP) (EC 2.7.4.6), encoded by WP_041319710.1.
- H2O + UTP -> H+ + Diphosphate + UMP in the cytosol. Nucleoside triphosphate pyrophosphorylase (utp) (EC 3.6.1.8), encoded by WP_013827926.1.
- Reduced thioredoxin + UTP -> DUTP + H2O + Oxidized thioredoxin in the cytosol. Ribonucleoside triphosphate reductase  UTP (EC 1.17.4.2), encoded by WP_041318021.1.
- ATP + H+ + Nicotinate D-ribonucleotide <-> Deamino-NAD+ + Diphosphate in the cytosol. Nicotinate-nucleotide adenylyltransferase (EC 2.7.7.18), encoded by WP_013828423.1.
- GTP + H2O -> GDP + H+ + Phosphate in the cytosol. Nucleoside-triphosphatase (GTP) (EC 3.6.5.6), encoded by WP_013829893.1.
- GTP + H2O -> GMP + H+ + Diphosphate in the cytosol. Nucleoside triphosphate pyrophosphorylase (gtp) (EC 3.6.1.8), encoded by WP_013827926.1.
- ATP + H2O -> AMP + H+ + Diphosphate in the cytosol. Nucleoside triphosphate pyrophosphorylase (atp) (EC 3.6.1.8), encoded by WP_013827926.1.
- GTP + H2O -> Guanosine + Inorganic triphosphate in the cytosol. Nucleoside triphosphate tripolyhydrolase, encoded by WP_041317632.1.
- ADP + Reduced thioredoxin -> DADP + H2O + Oxidized thioredoxin in the cytosol. Ribonucleoside-diphosphate reductase (ADP) (EC 1.17.4.1), encoded by WP_013831259.1 or WP_041318021.1.
- ATP + DAMP <-> ADP + DADP in the cytosol. Deoxyadenylate kinase (EC 2.7.4.3), encoded by WP_013831252.1.
- ATP + DADP <-> ADP + DATP in the cytosol. Nucleoside-diphosphate kinase (ATP:dADP) (EC 2.7.4.6), encoded by WP_041319710.1.
- DATP + H+ + H2O -> DITP + Ammonium in the cytosol. DATP amine hydrolysis (spontaneous), spontaneous (no gene).
- DITP + H2O -> DIMP + H+ + Diphosphate in the cytosol. Nucleoside triphosphate pyrophosphorylase (ditp) (EC 3.6.1.66), encoded by WP_041317496.1.
- DIMP + H2O -> Deoxyinosine + Phosphate in the cytosol. 5'-nucleotidase (dIMP), no gene assigned.
- DATP + H2O -> DAMP + H+ + Diphosphate in the cytosol. Nucleoside triphosphate pyrophosphorylase (datp) (EC 3.6.1.19), encoded by WP_013827926.1.
- DAMP + H2O -> Deoxyadenosine + Phosphate in the cytosol. 5'-nucleotidase (dAMP) (EC 3.1.3.89), no gene assigned.
- GDP + Reduced thioredoxin -> DGDP + H2O + Oxidized thioredoxin in the cytosol. Ribonucleoside-diphosphate reductase (GDP) (EC 1.17.4.1), encoded by WP_013831259.1 or WP_041318021.1 or (WP_041318353.1 and WP_041320021.1).
- ATP + DGMP <-> ADP + DGDP in the cytosol. Deoxyguanylate kinase (dGMP:ATP) (EC 2.7.4.8), encoded by WP_041318055.1.
- ATP + DGDP <-> ADP + DGTP in the cytosol. Nucleoside-diphosphate kinase (ATP:dGDP) (EC 2.7.4.6), encoded by WP_041319710.1.
- DGTP + H2O -> DGMP + H+ + Diphosphate in the cytosol. Nucleoside triphosphate pyrophosphorylase (dgtp) (EC 3.6.1.19), encoded by WP_013827926.1.
- DGTP + H2O -> Deoxyguanosine + Inorganic triphosphate in the cytosol. Nucleoside triphosphate tripolyhydrolase (EC 3.1.5.1), encoded by WP_041317632.1.
- Reduced thioredoxin + UDP -> DUDP + H2O + Oxidized thioredoxin in the cytosol. Ribonucleoside-diphosphate reductase (UDP) (EC 1.17.4.1), encoded by WP_013831259.1 or WP_041318021.1.
- ATP + Reduced thioredoxin -> DATP + H2O + Oxidized thioredoxin in the cytosol. Ribonucleoside triphosphate reductase  ATP (EC 1.17.4.2), encoded by WP_041318021.1.
- ATP + Flavodoxin (reduced) - obsolete -> DATP + H2O + Flavodoxin (oxidized) - obsolete in the cytosol. Ribonucleoside-triphosphate reductase (ATP) (flavodoxin), no gene assigned.
- GTP + Reduced thioredoxin -> DGTP + H2O + Oxidized thioredoxin in the cytosol. Ribonucleoside triphosphate reductase  GTP (EC 1.17.4.2), encoded by WP_041318021.1.

Genes: WP_013830069.1, WP_013827848.1, WP_013830227.1, WP_013828175.1, WP_013828415.1, WP_013828761.1, WP_013828854.1, WP_041317480.1, WP_049792884.1, WP_081465504.1, WP_013828636.1, WP_013829301.1, WP_013827533.1, WP_013827574.1, WP_013829326.1, WP_041320304.1, WP_041320115.1, WP_013828800.1, WP_013831252.1, WP_013827264.1, WP_041318055.1, WP_013827420.1, WP_013827874.1, WP_013829053.1, WP_049793013.1, WP_013829916.1, WP_013829369.1, WP_041319925.1, WP_013828815.1, WP_041318993.1, WP_013830144.1, WP_041319710.1, WP_013828423.1, WP_013829893.1, WP_013827926.1, WP_041317496.1, WP_013828090.1, WP_013829617.1, WP_041317632.1, WP_013830060.1, WP_013831259.1, WP_041318021.1, WP_041318353.1, WP_041320021.1, WP_013830070.1, WP_013828104.1, WP_013829434.1, WP_013829440.1, WP_041318244.1, WP_013829247.1, WP_013830063.1, WP_013829458.1